Protein translocation > chloroplast > thylakoid membrane SRP insertion system > membrane insertase (ALB3/ALB4)
Trochodendron aralioides, MapMan bin assignment (PLAZA 5.0)

Identifier: 23.1.7.5
Parent bin: Protein translocation > chloroplast > thylakoid membrane SRP insertion system

Genes assigned to this bin (2):
- TAR371G0434
- TAR623G0952
